Organism: Streptomyces zagrosensis. Proteins placed by automatic annotation (unreviewed entries).

Other members. Genes: pup (FHS42_005937, A0A7W9QEL5), prcB (FHS42_005939, A0A7W9QFN2), pafA (FHS42_005943, A0A7W9V1E1), prcA (FHS42_005940, A0A7W9V2H2)

Pathway: proteasomal Pup-dependent pathway (protein degradation) in Streptomyces zagrosensis.
